Organism: Vibrio superstes NBRC 103154. Proteins placed by automatic annotation (unreviewed entries).

Sub-pathway: formate from pyruvate
Step 1 of 1: formate C-acetyltransferase (EC 2.3.1.54). Genes: VSU01S_27490 (A0A511QT32)
  formate + acetyl-CoA = pyruvate + CoA [RHEA:11844]

Pathway: pyruvate fermentation (fermentation) in Vibrio superstes NBRC 103154.
